Degradation of flavonoids - Thalassotalea sp. HSM 43
KEGG pathway tht00946
Organism: Thalassotalea sp. HSM 43 (Prokaryotes > Bacteria > other Gammaproteobacteria > Thalassotalea)
The steps and any description are KEGG's general ones. This genome's genes are matched to them by orthology.
Class: Metabolism > Biosynthesis of other secondary metabolites

Flavonoids are polyphenolic compounds with the C6-C3-C6 skeleton structure. Natural flavonoids, including their O-glycoside and C-glycoside forms, are synthesized as plant secondary metabolites and thus ubiquitously found in foods of plant origin. Because of the potential health benefits of dietary flavonoids, there has been much interest in characterizing the involvement of gut microbiome and identifying key metabolites and their interactions. For example, equol metabolized from soy products is known to have estrogenic activity.

Reactions
  Daidzin => Daidzein. Daidzin + H2O <=> Daidzein + beta-D-Glucose (R13051, EC 3.2.1.21). Catalysed by beta-glucosidase: E2K93_02170, E2K93_02230, E2K93_08800; beta-glucosidase: E2K93_02240.
  Genistin => Genistein. Genistin + H2O <=> Genistein + beta-D-Glucose (R13052, EC 3.2.1.21). Catalysed by beta-glucosidase: E2K93_02170, E2K93_02230, E2K93_08800; beta-glucosidase: E2K93_02240.
  Rutin => Isoquercitrin. Rutin + H2O <=> Isoquercitrin + beta-L-Rhamnose (R13063, EC 3.2.1.40). Catalysed by alpha-L-rhamnosidase: E2K93_07365.
  Isoquercitrin => Quercetin. Isoquercitrin + H2O <=> Quercetin + beta-D-Glucose (R13065, EC 3.2.1.21). Catalysed by beta-glucosidase: E2K93_02170, E2K93_02230, E2K93_08800; beta-glucosidase: E2K93_02240.
  Naringin => Naringenin 7-O-beta-D-glucoside. Naringin + H2O <=> Naringenin 7-O-beta-D-glucoside + beta-L-Rhamnose (R13064, EC 3.2.1.40). Catalysed by alpha-L-rhamnosidase: E2K93_07365.
  Naringenin 7-O-beta-D-glucoside => Naringenin. Naringenin 7-O-beta-D-glucoside + H2O <=> Naringenin + beta-D-Glucose (R13081, EC 3.2.1.21). Catalysed by beta-glucosidase: E2K93_02170, E2K93_02230, E2K93_08800; beta-glucosidase: E2K93_02240.
